Organism: Blastocystis hominis. Proteins placed by automatic annotation (unreviewed entries).

Member: 2-(3-amino-3-carboxypropyl)histidine synthase (EC 2.5.1.108). Genes: GSBLH_T00004021001 (D8M874)
  L-histidyl-[translation elongation factor 2] + S-adenosyl-L-methionine = 2-[(3S)-amino-3-carboxypropyl]-L-histidyl-[translation elongation factor 2] + S-methyl-5'-thioadenosine + H(+) [RHEA:36783]
Member: diphthine methyl ester synthase (EC 2.1.1.314). Genes: GSBLH_T00004068001 (D8M8C7)
  2-[(3S)-amino-3-carboxypropyl]-L-histidyl-[translation elongation factor 2] + 4 S-adenosyl-L-methionine = diphthine methyl ester-[translation elongation factor 2] + 4 S-adenosyl-L-homocysteine + 3 H(+) [RHEA:42652]
Other members. Genes: GSBLH_T00006481001 (D8M2Q0)

Pathway: peptidyl-diphthamide biosynthesis (protein modification) in Blastocystis hominis.
